Glycolysis / Gluconeogenesis - Candidatus Odinarchaeum yellowstonii
KEGG pathway oyw00010
Organism: Candidatus Odinarchaeum yellowstonii (Prokaryotes > Archaea > Odinarchaeota > Odinarchaeum)
Genes are placed on KEGG's reference pathway by orthology. The organism may not use every step.
Only part of this genome's gene assignments is listed here.
Class: Metabolism > Carbohydrate metabolism

## Reactions
- Acetate => Acetyl-CoA. ATP + Acetate + CoA <=> AMP + Diphosphate + Acetyl-CoA (R00235, EC 6.2.1.1). Catalysed by acetyl-CoA synthetase: acs (OdinLCB4_005710).
